Pathway: Monobactam biosynthesis - Planococcus sp. Y42
KEGG pathway pmar00261
Organism: Planococcus sp. Y42 (Prokaryotes > Bacteria > Bacilli > Planococcus)
Projected from a reference pathway through KEGG orthologs, so not all of it need apply to this organism.
Class: Metabolism > Biosynthesis of other secondary metabolites

[Reactions]
L-Aspartate => 4-Phospho-L-aspartate. ATP + L-Aspartate <=> ADP + 4-Phospho-L-aspartate (R00480, EC 2.7.2.4). Catalysed by aspartate kinase: B0X71_16540, B0X71_08310.
Pyruvate + L-Aspartate 4-semialdehyde => (2S,4S)-4-Hydroxy-2,3,4,5-tetrahydrodipicolinate. L-Aspartate 4-semialdehyde + Pyruvate <=> (2S,4S)-4-Hydroxy-2,3,4,5-tetrahydrodipicolinate + H2O (R10147, EC 4.3.3.7). Catalysed by 4-hydroxy-tetrahydrodipicolinate synthase: B0X71_08300.
(2S,4S)-4-Hydroxy-2,3,4,5-tetrahydrodipicolinate => 2,3,4,5-Tetrahydrodipicolinate. 2,3,4,5-Tetrahydrodipicolinate + NAD+ + H2O <=> (2S,4S)-4-Hydroxy-2,3,4,5-tetrahydrodipicolinate + NADH + H+ (R04198, EC 1.17.1.8). Catalysed by 4-hydroxy-tetrahydrodipicolinate reductase: B0X71_08295.
(2S,4S)-4-Hydroxy-2,3,4,5-tetrahydrodipicolinate => 2,3,4,5-Tetrahydrodipicolinate. 2,3,4,5-Tetrahydrodipicolinate + NADP+ + H2O <=> (2S,4S)-4-Hydroxy-2,3,4,5-tetrahydrodipicolinate + NADPH + H+ (R04199, EC 1.17.1.8). Catalysed by 4-hydroxy-tetrahydrodipicolinate reductase: B0X71_08295.

[Other genes on the map]
B0X71_08305: aspartate-semialdehyde dehydrogenase [K00133; EC 1.2.1.11]
